# Taurine and hypotaurine metabolism - Caproicibacterium argilliputei
KEGG pathway carl00430
Organism: Caproicibacterium argilliputei (Prokaryotes > Bacteria > Clostridia > Caproicibacterium)
Derived from the reference map by orthology, which does not show that the pathway is active here.
Only part of this genome's gene assignments is listed here.
Class: Metabolism > Metabolism of other amino acids

Phosphate acetyltransferase-acetate kinase pathway, acetyl-CoA => acetate (module M00579, complete in this genome)
1) Acetyl-CoA <=> Acetyl phosphate. Acetyl-CoA + Orthophosphate <=> CoA + Acetyl phosphate (R00230, EC 2.3.1.8). Catalysed by phosphate acetyltransferase: pta (PXC00_05125).
2) Acetyl phosphate <=> Acetate. ATP + Acetate <=> ADP + Acetyl phosphate (R00315, EC 2.7.2.1). Catalysed by acetate kinase: PXC00_05225.

Modules complete in this genome
  Phosphate acetyltransferase-acetate kinase pathway, acetyl-CoA => acetate (M00579)
